Hydrogen sulfide biosynthesis in Nocardioides pocheonensis

Class: Sulfur metabolism. Proteins placed by automatic annotation (unreviewed entries).

Sub-pathway: sulfite from sulfate
Step 2 of 3: adenylyl-sulfate kinase (EC 2.7.1.25). Genes: cysC (EFL26_00520, A0A3N0GY22)
  adenosine 5'-phosphosulfate + ATP = 3'-phosphoadenylyl sulfate + ADP + H(+) [RHEA:24152]
